MapMan bin: Protein biosynthesis > ribosome biogenesis > large ribosomal subunit (LSU) > LSU processome > 60S ribosomal subunit cytoplasmic maturation > maturation factor (REIL)
Species: Gossypium hirsutum
Database: MapMan bin assignment (PLAZA 5.0)
Identifier: 17.1.2.2.3.2
Parent bin: Protein biosynthesis > ribosome biogenesis > large ribosomal subunit (LSU) > LSU processome > 60S ribosomal subunit cytoplasmic maturation

Genes assigned to this bin (4):
- Gohir.A05G065000
- Gohir.A07G001400
- Gohir.D05G067600
- Gohir.D07G001800
